Organism: Cucumis sativus L.
Source: MapMan bin assignment (PLAZA 5.0)

Genes assigned to this bin (6):
CsaV3_2G001860, CsaV3_6G039140, CsaV3_1G039830, CsaV3_1G043010, CsaV3_6G044550, CsaV3_3G045830

MapMan bin: Carbohydrate metabolism > sucrose metabolism > degradation > hexokinase
Identifier: 3.1.4.3
Parent bin: Carbohydrate metabolism > sucrose metabolism > degradation
